Pathway: Starch and sucrose metabolism - Syntrophotalea carbinolica
KEGG pathway pca00500
Organism: Syntrophotalea carbinolica (Prokaryotes > Bacteria > Thermodesulfobacteriota > Syntrophotalea)
Derived from the reference map by orthology, which does not show that the pathway is active here.
Class: Metabolism > Carbohydrate metabolism

Glycogen degradation, glycogen => glucose-6P (module M00855, partly present):
1) Starch => D-Glucose 1-phosphate. Starch + Orthophosphate <=> Amylose + D-Glucose 1-phosphate (R02111, EC 2.4.1.1). Catalysed by glycogen phosphorylase: Pcar_1731; 4-alpha-glucanotransferase: malQ (Pcar_0554).
2) D-Glucose 1-phosphate <=> D-Glucose 6-phosphate (R08639, EC 5.4.2.2). Catalysed by phosphoglucomutase: pgm (Pcar_1989).

Further reactions:
  ADP-glucose => Amylose. ADP-glucose + Amylose <=> ADP + Amylose (R02421, EC 2.4.1.21). Catalysed by starch synthase: glgA (Pcar_2954).
  D-Glucose 1-phosphate => CDP-glucose. CTP + D-Glucose 1-phosphate <=> Diphosphate + CDP-glucose (R00956, EC 2.7.7.33). Catalysed by glucose-1-phosphate cytidylyltransferase: ddhA (Pcar_1132).
  D-Glucose => D-Glucose 6-phosphate. ATP + D-Glucose <=> ADP + D-Glucose 6-phosphate (R00299, EC 2.7.1.2). Catalysed by glucokinase: Pcar_1507.
  D-Glucose + ADP-glucose => alpha,alpha-Trehalose. ADP-glucose + D-Glucose <=> alpha,alpha-Trehalose + ADP (R08946, EC 2.4.1.245). Catalysed by trehalose synthase: treT (Pcar_3111).
  D-Glucose + UDP-glucose => alpha,alpha-Trehalose. UDP-glucose + D-Glucose <=> alpha,alpha-Trehalose + UDP (R11306, EC 2.4.1.245). Catalysed by trehalose synthase: treT.
  D-Glucose 6-phosphate <=> D-Fructose 6-phosphate (R00771, EC 5.3.1.9). Catalysed by glucose-6-phosphate isomerase: pgi (Pcar_2367).
  UDP-glucose + D-Glucose 6-phosphate => alpha,alpha'-Trehalose 6-phosphate. UDP-glucose + alpha-D-Glucose 6-phosphate <=> UDP + alpha,alpha'-Trehalose 6-phosphate (R02737, EC 2.4.1.15). Catalysed by trehalose 6-phosphate synthase/phosphatase: otsA (Pcar_3112).
  alpha,alpha'-Trehalose 6-phosphate => alpha,alpha-Trehalose. alpha,alpha'-Trehalose 6-phosphate + H2O <=> alpha,alpha-Trehalose + Orthophosphate (R02778, EC 3.1.3.12). Catalysed by trehalose 6-phosphate phosphatase: otsB (Pcar_0054); trehalose 6-phosphate synthase/phosphatase: otsA.
  Maltose => D-Glucose + Amylose. Amylose + n D-Glucose <=> n Maltose (R05196, EC 2.4.1.25). Catalysed by 4-alpha-glucanotransferase: malQ.

Compounds on the reference map, across all species:
UDP-glucose; D-Glucose; D-Fructose 6-phosphate; Sucrose; D-Glucose 6-phosphate; D-Fructose; D-Glucose 1-phosphate; Cellobiose; Maltose; Isomaltose; Starch; Dextran; GDP-glucose; ADP-glucose; CDP-glucose; beta-D-Glucose 1-phosphate; alpha,alpha'-Trehalose 6-phosphate; Amylose; Dextrin; Cellulose; beta-D-Glucoside; 1,3-beta-D-Glucan; Cyclomaltodextrin; alpha,alpha-Trehalose; alpha-D-Glucose 1,6-bisphosphate; Levanbiose; Cellodextrin; Maltodextrin; Sucrose 6'-phosphate; Maltose 6'-phosphate; (2,1-beta-D-Fructosyl)n; 6-Phospho-beta-D-glucosyl-(1,4)-D-glucose; 3-Ketosucrose; Levan; 1-alpha-D-[(1->4)-alpha-D-Glucosyl](n-1)-alpha-D-glucopyranoside; Sucrose 6-phosphate; alpha-Maltose 1-phosphate

Related pathways:
  Glycolysis / Gluconeogenesis; Amino sugar and nucleotide sugar metabolism
